Pathway: One carbon pool by folate - Streptomyces viridosporus
KEGG pathway svd00670
Organism: Streptomyces viridosporus (Prokaryotes > Bacteria > Actinomycetota > Streptomyces)
Genes are placed on KEGG's reference pathway by orthology. The organism may not use every step.
Class: Metabolism > Metabolism of cofactors and vitamins

C1-unit interconversion, prokaryotes (module M00140, partly present)
1) Tetrahydrofolate <=> 5,10-Methylenetetrahydrofolate. 5,10-Methylenetetrahydrofolate + Glycine + H2O <=> Tetrahydrofolate + L-Serine (R00945, EC 2.1.2.1). Catalysed by glycine hydroxymethyltransferase: CP969_23855, CP969_25975, CP969_26445.
2) 5,10-Methylenetetrahydrofolate <=> 5,10-Methenyltetrahydrofolate. 5,10-Methylenetetrahydrofolate + NADP+ <=> 5,10-Methenyltetrahydrofolate + NADPH (R01220, EC 1.5.1.5). Catalysed by methylenetetrahydrofolate dehydrogenase (NADP+) / methenyltetrahydrofolate cyclohydrolase: CP969_23770.
3) 5,10-Methenyltetrahydrofolate <=> 10-Formyltetrahydrofolate. 5,10-Methenyltetrahydrofolate + H2O <=> 10-Formyltetrahydrofolate + H+ (R01655, EC 3.5.4.9). Catalysed by methylenetetrahydrofolate dehydrogenase (NADP+) / methenyltetrahydrofolate cyclohydrolase: CP969_23770.
4) 10-Formyltetrahydrofolate <=> Tetrahydrofolate. Reaction R00943. No gene is listed for this step.

Further reactions
  5-Methyltetrahydrofolate <=> Tetrahydrofolate. 5-Methyltetrahydrofolate + L-Homocysteine <=> Tetrahydrofolate + L-Methionine (R00946, EC 2.1.1.13). Catalysed by 5-methyltetrahydrofolate--homocysteine methyltransferase: metH (CP969_09270).
  Tetrahydrofolate <=> 5,10-Methylenetetrahydrofolate. [Protein]-S8-aminomethyldihydrolipoyllysine + Tetrahydrofolate <=> Dihydrolipoylprotein + 5,10-Methylenetetrahydrofolate + Ammonia (R04125, EC 2.1.2.10). Catalysed by glycine cleavage system T protein (aminomethyltransferase): gcvT (CP969_26455).
  5,10-Methylenetetrahydrofolate <=> Tetrahydrofolate. 5,10-Methylenetetrahydrofolate + dUMP + NADPH + H+ <=> Tetrahydrofolate + dTMP + NADP+ (R06613, EC 2.1.1.148). Catalysed by thymidylate synthase (FAD): CP969_27585.
  5,10-Methylenetetrahydrofolate => 5-Methyltetrahydrofolate. 5-Methyltetrahydrofolate + NAD+ <=> 5,10-Methylenetetrahydrofolate + NADH + H+ (R07168, EC 1.5.1.54). Catalysed by methylenetetrahydrofolate reductase (NADH): metF (CP969_11620).
  5,10-Methenyltetrahydrofolate => Folinic acid. Folinic acid <=> 5,10-Methenyltetrahydrofolate + H2O (R02300, EC 2.1.2.10). Catalysed by glycine cleavage system T protein (aminomethyltransferase): gcvT.
  Folinic acid => 5,10-Methenyltetrahydrofolate. ATP + Folinic acid + H+ <=> ADP + Orthophosphate + 5,10-Methenyltetrahydrofolate (R02301, EC 6.3.3.2). Catalysed by 5-formyltetrahydrofolate cyclo-ligase: CP969_17095, CP969_20780.
  5,10-Methenyltetrahydrofolate => Tetrahydrofolate. 5'-Phosphoribosylglycinamide + 5,10-Methenyltetrahydrofolate + H2O <=> 5'-Phosphoribosyl-N-formylglycinamide + Tetrahydrofolate (R04326, EC 2.1.2.2). Catalysed by phosphoribosylglycinamide formyltransferase 1: CP969_23740.
  10-Formyltetrahydrofolate => Tetrahydrofolate. 10-Formyltetrahydrofolate + H2O <=> Formate + Tetrahydrofolate (R00944, EC 3.5.1.10). Catalysed by formyltetrahydrofolate deformylase: purU (CP969_17670).
  10-Formyltetrahydrofolate => Tetrahydrofolate. L-Methionyl-tRNA + 10-Formyltetrahydrofolate <=> Tetrahydrofolate + N-Formylmethionyl-tRNA (R03940, EC 2.1.2.9). Catalysed by methionyl-tRNA formyltransferase: CP969_08300.
  10-Formyltetrahydrofolate <=> Tetrahydrofolate. 10-Formyltetrahydrofolate + 5'-Phosphoribosylglycinamide <=> Tetrahydrofolate + 5'-Phosphoribosyl-N-formylglycinamide (R04325, EC 2.1.2.2). Catalysed by phosphoribosylglycinamide formyltransferase 1: CP969_23740.
  10-Formyltetrahydrofolate <=> Tetrahydrofolate. 10-Formyltetrahydrofolate + 1-(5'-Phosphoribosyl)-5-amino-4-imidazolecarboxamide <=> Tetrahydrofolate + 1-(5'-Phosphoribosyl)-5-formamido-4-imidazolecarboxamide (R04560, EC 2.1.2.3). Catalysed by phosphoribosylaminoimidazolecarboxamide formyltransferase / IMP cyclohydrolase: purH (CP969_23745).

Modules complete in this genome
  Methionine degradation (M00035)
  Cysteine biosynthesis, homocysteine + serine => cysteine (M00338)
  Glycine cleavage system (M00621)
